Organism: Spirodela polyrhiza
Source: MapMan bin assignment (MapMan store resource 545)

Genes assigned to this bin (1):
- spipo6g0005400

MapMan bin: RNA biosynthesis > DNA-dependent RNA polymerase complexes > RNA polymerase V complex > subunit NRPE5
Identifier: 15.1.5.5
Parent bin: RNA biosynthesis > DNA-dependent RNA polymerase complexes > RNA polymerase V complex
